One subsystem of AGORA2 Yersinia enterocolitica subsp palearctica YE P4, a genome-scale metabolic model of Yersinia enterocolitica subsp palearctica YE P4, version 2.01: 4 reactions and 8 genes.

reaction | equation | compartment | EC | gene rule | PMID
Cystathionine Gamma-Lyase | H2O + selenomethionine <=> 2-Oxobutanoate + Methaneselenol + Ammonium | cytosol | 4.4.1.1 | 1329364.3.354.peg | -
Se-Adenosylselenohomocysteine Hydrolase | H2O + Se-Adenosylselenohomocysteine => Adenosine + Selenohomocysteine | cytosol | 3.3.1.1 | YEP4_RS09135 or WP_005157226.1 or WP_005161919.1 | -
Selanocystathionine Beta-Synthase | Selenohomocysteine + L-serine => H2O + Selenocystathionine | cytosol | 4.2.1.22 | YEP4_RS18310 or WP_016266454.1 | -
Selenophosphate Synthase | ATP + H2O + Selenide => AMP + phosphate + Selenophosphate | cytosol | 2.7.9.3 | YEP4_RS14860 or WP_005157509.1 | -

Genes: 1329364.3.354.peg, YEP4_RS09135, WP_005157226.1, WP_005161919.1, YEP4_RS18310, WP_016266454.1, YEP4_RS14860, WP_005157509.1

Subsystem: Selenoamino acid metabolism